One subsystem of EMBL GEMs Spiroplasma diminutum CUAS 1, a genome-scale metabolic model of Spiroplasma diminutum CUAS 1: 9 reactions and 5 genes.
The model file names no subsystems; reactions are grouped by the subsystem or pathway that their identifiers have in BiGG, VMH, KEGG or MetaCyc, so a group may be only a fragment of its pathway.

reaction | equation | compartment | EC | gene rule | PMID
Glucose 6 phosphate isomerase | D-Glucose 6-phosphate <-> Beta D glucose 6 phosphate | cytosol | 5.3.1.9 | WP_020836583.1 | -
Phosphogluconate dehydrogenase | 6-Phospho-D-gluconate + NADP+ -> CO2 + NADPH + D-Ribulose 5-phosphate | cytosol | 1.1.1.44 | - | -
Ribulose 5-phosphate 3-epimerase | D-Ribulose 5-phosphate <-> D-Xylulose 5-phosphate | cytosol | 5.1.3.1 | WP_020836621.1 | -
Transketolase | Alpha-D-Ribose 5-phosphate + D-Xylulose 5-phosphate <-> Glyceraldehyde 3-phosphate + Sedoheptulose 7-phosphate | cytosol | 2.2.1.1 | WP_020836353.1 | -
Transaldolase | Glyceraldehyde 3-phosphate + Sedoheptulose 7-phosphate <-> D-Erythrose 4-phosphate + D-Fructose 6-phosphate | cytosol | 2.2.1.2 | - | -
Transketolase | D-Erythrose 4-phosphate + D-Xylulose 5-phosphate <-> D-Fructose 6-phosphate + Glyceraldehyde 3-phosphate | cytosol | 2.2.1.1 | WP_020836353.1 | -
Phosphofructokinase (s7p) | ATP + Sedoheptulose 7-phosphate -> ADP + H+ + Sedoheptulose 1,7-bisphosphate | cytosol | 2.7.1.11 | WP_020836119.1 | -
Sedoheptulose-bisphosphatase | H2O + Sedoheptulose 1,7-bisphosphate -> Phosphate + Sedoheptulose 7-phosphate | cytosol | 3.1.3.37 | - | -
Ribose-5-phosphate isomerase | Alpha-D-Ribose 5-phosphate <-> D-Ribulose 5-phosphate | cytosol | 5.3.1.6 | WP_020835984.1 | -

Genes: WP_020836583.1, WP_020836119.1, WP_020836621.1, WP_020835984.1, WP_020836353.1

Subsystem: Pentose phosphate pathway